Organism: Homo sapiens

Components:
TOPBP1 (DNA topoisomerase 2-binding protein 1, UniProt Q92547)
RHNO1 (RAD9, HUS1, RAD1-interacting nuclear orphan protein 1, UniProt Q9BSD3)
DNAJC4 (DnaJ homolog subfamily C member 4, UniProt Q9NNZ3)

hu.MAP: huMAP3_03161.1
Evidence: machine learning method evidence used in automatic assertion (ECO:0008004)

Complex: Predicted complex DNAJC4-RHNO1-TOPBP1
Complex Portal accession: CPX-24251